L-alanine degradation via transaminase pathway in Mucuna pruriens

Class: Amino-acid degradation. Proteins placed by automatic annotation (unreviewed entries).

Sub-pathway: pyruvate from L-alanine
Step 1 of 1: alanine--glyoxylate transaminase (EC 2.6.1.44); glycine transaminase (EC 2.6.1.4). Genes: GGAT2 (CR513_09140, A0A371HVU0)
  glyoxylate + L-alanine = glycine + pyruvate [RHEA:24248]
  glycine + 2-oxoglutarate = glyoxylate + L-glutamate [RHEA:14089]

Not placed at a step:
Other members. Genes: ALAAT2 (CR513_15119, A0A371HFH6)
